Organism: Trifolium pratense
Source: MapMan bin assignment (PLAZA 5.0)

Acid beta-fructofuranosidase (6):
TPR.G12998 TPR.G14777 TPR.G23330 TPR.G32162 TPR.G19286 TPR.G13126

Acid beta-fructofuranosidase (1):
TPR.G25900

Alkaline (7):
TPR.G12616 TPR.G1616 TPR.G1769 TPR.G1818 TPR.G2200 TPR.G2599 TPR.G38494

MapMan bin: Carbohydrate metabolism > sucrose metabolism > degradation > invertase activities
Identifier: 3.1.4.1
Parent bin: Carbohydrate metabolism > sucrose metabolism > degradation
Child terms with annotated genes: Carbohydrate metabolism > sucrose metabolism > degradation > invertase activities > acid beta-fructofuranosidase (CWIN) (6); Carbohydrate metabolism > sucrose metabolism > degradation > invertase activities > acid beta-fructofuranosidase (VIN) (1); Carbohydrate metabolism > sucrose metabolism > degradation > invertase activities > alkaline sucrose-specific invertase (CIN) (7)
